Organism: Musca domestica. Proteins placed by automatic annotation (unreviewed entries).

Member: sulfate adenylyltransferase (EC 2.7.7.4). Genes: T1PKZ2, T1PL68
  sulfate + ATP + H(+) = adenosine 5'-phosphosulfate + diphosphate [RHEA:18133]

Pathway: sulfate assimilation (sulfur metabolism) in Musca domestica.
